Glycine, serine and threonine metabolism - Leptospirillum ferrooxidans
KEGG pathway lfc00260
Organism: Leptospirillum ferrooxidans (Prokaryotes > Bacteria > Nitrospirota > Leptospirillum)
Genes are placed on KEGG's reference pathway by orthology. The organism may not use every step.
Class: Metabolism > Amino acid metabolism

Serine is derived from 3-phospho-D-glycerate, an intermediate of glycolysis, and glycine is derived from serine. Threonine is an essential amino acid, which animals cannot synthesize. In bacteria and plants, threonine is derived from aspartate.

## Threonine biosynthesis, aspartate => homoserine => threonine (module M00018, complete in this genome)
1) L-Aspartate => 4-Phospho-L-aspartate. ATP + L-Aspartate <=> ADP + 4-Phospho-L-aspartate (R00480, EC 2.7.2.4). Catalysed by aspartate kinase: LFE_1125.
2) 4-Phospho-L-aspartate => L-Aspartate 4-semialdehyde. L-Aspartate 4-semialdehyde + Orthophosphate + NADP+ <=> 4-Phospho-L-aspartate + NADPH + H+ (R02291, EC 1.2.1.11). Catalysed by aspartate-semialdehyde dehydrogenase: LFE_2474.
3) L-Aspartate 4-semialdehyde <=> L-Homoserine. L-Homoserine + NAD+ <=> L-Aspartate 4-semialdehyde + NADH + H+ (R01773, EC 1.1.1.3). Catalysed by homoserine dehydrogenase: LFE_1122. Alternatively: L-Homoserine + NADP+ <=> L-Aspartate 4-semialdehyde + NADPH + H+ (R01775, EC 1.1.1.3). Catalysed by homoserine dehydrogenase: LFE_1122.
4) L-Homoserine => O-Phospho-L-homoserine. ATP + L-Homoserine <=> ADP + O-Phospho-L-homoserine (R01771, EC 2.7.1.39). Catalysed by homoserine kinase: LFE_0662.
5) O-Phospho-L-homoserine => L-Threonine. O-Phospho-L-homoserine + H2O <=> L-Threonine + Orthophosphate (R01466, EC 4.2.3.1). Catalysed by threonine synthase: LFE_1123, LFE_1739.

## Glycine cleavage system (module M00621, complete in this genome)
1) Glycine + Lipoylprotein <=> [Protein]-S8-aminomethyldihydrolipoyllysine + CO2 (R03425, EC 1.4.4.2). Catalysed by glycine cleavage system P protein (glycine dehydrogenase) subunit 1: LFE_0256; glycine cleavage system P protein (glycine dehydrogenase) subunit 2: LFE_0257.
2) [Protein]-S8-aminomethyldihydrolipoyllysine + Tetrahydrofolate <=> Dihydrolipoylprotein + 5,10-Methylenetetrahydrofolate + Ammonia (R04125, EC 2.1.2.10). Catalysed by glycine cleavage system T protein (aminomethyltransferase): LFE_0254.
3) Dihydrolipoylprotein => Lipoylprotein. Dihydrolipoylprotein + NAD+ <=> Lipoylprotein + NADH + H+ (R03815, EC 1.8.1.4). Catalysed by dihydrolipoyl dehydrogenase: LFE_0205, LFE_1773.
4) From the substrate of step 2: Glycine + Tetrahydrofolate => Ammonia + 5,10-Methylenetetrahydrofolate. Glycine + Tetrahydrofolate + NAD+ <=> 5,10-Methylenetetrahydrofolate + Ammonia + CO2 + NADH + H+ (R01221, EC 1.4.1.27). Catalysed by glycine cleavage system P protein (glycine dehydrogenase) subunit 1: LFE_0256; glycine cleavage system P protein (glycine dehydrogenase) subunit 2: LFE_0257; dihydrolipoyl dehydrogenase: LFE_0205, LFE_1773; glycine cleavage system T protein (aminomethyltransferase): LFE_0254; glycine cleavage system H protein: LFE_0255.

## Further reactions
- Glycine <=> L-Serine. 5,10-Methylenetetrahydrofolate + Glycine + H2O <=> Tetrahydrofolate + L-Serine (R00945, EC 2.1.2.1). Catalysed by glycine hydroxymethyltransferase: LFE_2135.
- 3-Phospho-D-glycerate <=> 3-Phosphonooxypyruvate. 3-Phospho-D-glycerate + NAD+ <=> 3-Phosphonooxypyruvate + NADH + H+ (R01513, EC 1.1.1.95). Catalysed by D-3-phosphoglycerate dehydrogenase / 2-oxoglutarate reductase: LFE_1201.
- L-Serine => Phosphatidylserine. CDP-diacylglycerol + L-Serine <=> CMP + Phosphatidylserine (R01800, EC 2.7.8.8). Catalysed by CDP-diacylglycerol---serine O-phosphatidyltransferase: LFE_2477.
- L-Serine => L-Tryptophan. L-Serine + Indoleglycerol phosphate <=> L-Tryptophan + D-Glyceraldehyde 3-phosphate + H2O (R02722, EC 4.2.1.20). Catalysed by tryptophan synthase alpha chain: LFE_0689; tryptophan synthase beta chain: LFE_0688.
- D-Glycerate => 2-Phospho-D-glycerate. D-Glycerate + ATP <=> 2-Phospho-D-glycerate + ADP (R08572, EC 2.7.1.165). Catalysed by glycerate 2-kinase: LFE_0705.
- 2-Phospho-D-glycerate <=> 3-Phospho-D-glycerate (R01518, EC 5.4.2.11, 5.4.2.12). Catalysed by 2,3-bisphosphoglycerate-dependent phosphoglycerate mutase: LFE_1998; 2,3-bisphosphoglycerate-independent phosphoglycerate mutase: LFE_1124.

## Modules complete in this genome
- Threonine biosynthesis, aspartate => homoserine => threonine (M00018)
- Glycine cleavage system (M00621)
